One subsystem of EMBL GEMs Hydrogenophaga pseudoflava NBRC 102511, a genome-scale metabolic model of Hydrogenophaga pseudoflava NBRC 102511: 26 reactions and 25 genes.
The model file names no subsystems; reactions are grouped by the subsystem or pathway that their identifiers have in BiGG, VMH, KEGG or MetaCyc, so a group may be only a fragment of its pathway.

- 5-amino-1-(5-phospho-D-ribosyl)imidazole-4-carboxylate ⇌ 5-phosphoribosyl-5-carboxyaminoimidazole in the cytosol. Phosphoribosylaminoimidazole carboxylase (mutase rxn) (EC 5.4.99.18), encoded by WP_066157005.1.
- L-Aspartate + Carbamoyl phosphate → N-Carbamoyl-L-aspartate + H+ + Phosphate in the cytosol. Aspartate carbamoyltransferase (EC 2.1.3.2), encoded by WP_066158712.1.
- (S)-Dihydroorotate + H2O ⇌ N-Carbamoyl-L-aspartate + H+ in the cytosol. Dihydroorotase (EC 3.5.2.3), encoded by WP_066153602.1 or WP_066158702.1.
- ATP + L-Glutamine + H2O + UTP → ADP + CTP + L-Glutamate + 2 H+ + Phosphate in the cytosol. CTP synthase (glutamine) (EC 6.3.4.2), encoded by WP_066155547.1.
- (S)-Dihydroorotate + Ubiquinone-8 → Orotate + Ubiquinol-8 in the cytosol. Dihydoorotic acid dehydrogenase (quinone8), encoded by WP_066151383.1.
- Orotidine 5'-phosphate + Diphosphate ⇌ Orotate + 5-Phospho-alpha-D-ribose 1-diphosphate in the cytosol. Orotate phosphoribosyltransferase (EC 2.4.2.10), encoded by WP_066159945.1.
- L-Glutamine + H2O + 5-Phospho-alpha-D-ribose 1-diphosphate → L-Glutamate + Diphosphate + 5-Phospho-beta-D-ribosylamine in the cytosol. Glutamine phosphoribosyldiphosphate amidotransferase (EC 2.4.2.14), encoded by WP_066158011.1.
- ATP + Glycine + 5-Phospho-beta-D-ribosylamine ⇌ ADP + N1-(5-Phospho-D-ribosyl)glycinamide + H+ + Phosphate in the cytosol. Phosphoribosylglycinamide synthase (EC 6.3.4.13), encoded by WP_066151016.1.
- 10-Formyltetrahydrofolate + N1-(5-Phospho-D-ribosyl)glycinamide ⇌ N2-Formyl-N1-(5-phospho-D-ribosyl)glycinamide + H+ + 5,6,7,8-Tetrahydrofolate in the cytosol. Phosphoribosylglycinamide formyltransferase (EC 2.1.2.2), encoded by WP_084397140.1.
- ATP + N2-Formyl-N1-(5-phospho-D-ribosyl)glycinamide + L-Glutamine + H2O → ADP + 2-(Formamido)-N1-(5-phospho-D-ribosyl)acetamidine + L-Glutamate + H+ + Phosphate in the cytosol. Phosphoribosylformylglycinamidine synthase (EC 6.3.5.3), encoded by WP_066160321.1.
- ATP + 2-(Formamido)-N1-(5-phospho-D-ribosyl)acetamidine → ADP + 5-amino-1-(5-phospho-D-ribosyl)imidazole + 2 H+ + Phosphate in the cytosol. Phosphoribosylaminoimidazole synthase (EC 6.3.3.1), encoded by WP_066149863.1.
- 5-amino-1-(5-phospho-D-ribosyl)imidazole + ATP + Bicarbonate → 5-phosphoribosyl-5-carboxyaminoimidazole + ADP + H+ + Phosphate in the cytosol. Phosphoribosylaminoimidazole carboxylase (EC 6.3.4.18), encoded by WP_066157002.1.
- 10-Formyltetrahydrofolate + 5-Amino-1-(5-Phospho-D-ribosyl)imidazole-4-carboxamide ⇌ 5-Formamido-1-(5-phospho-D-ribosyl)imidazole-4-carboxamide + 5,6,7,8-Tetrahydrofolate in the cytosol. Phosphoribosylaminoimidazolecarboxamide formyltransferase (EC 2.1.2.3), encoded by WP_066158747.1.
- H2O + IMP ⇌ 5-Formamido-1-(5-phospho-D-ribosyl)imidazole-4-carboxamide in the cytosol. IMP cyclohydrolase (EC 3.5.4.10), encoded by WP_066158747.1.
- ATP + Formate + N1-(5-Phospho-D-ribosyl)glycinamide → ADP + N2-Formyl-N1-(5-phospho-D-ribosyl)glycinamide + H+ + Phosphate in the cytosol. GAR transformylase-T (EC 2.1.2.-), encoded by WP_066153837.1.
- (S)-Dihydroorotate + Menaquinone 8 → Menaquinol 8 + Orotate in the cytosol. Dihydroorotic acid (menaquinone-8), encoded by WP_066151383.1.
- (S)-Dihydroorotate + O2 → Hydrogen peroxide + Orotate in the cytosol. Dihydoorotic acid dehydrogenase  irreversible (EC 1.3.99.11), encoded by WP_066151383.1.
- H+ + Orotidine 5'-phosphate → CO2 + UMP in the cytosol. Orotidine-5'-phosphate decarboxylase (EC 4.1.1.23), encoded by WP_066156974.1.
- 5-amino-1-(5-phospho-D-ribosyl)imidazole-4-carboxylate + L-Aspartate + ATP → (S)-2-[5-Amino-1-(5-phospho-D-ribosyl)imidazole-4-carboxamido]succinate + ADP + H+ + Phosphate in the cytosol. Phosphoribosylaminoimidazolesuccinocarboxamide synthase (EC 6.3.2.6), encoded by WP_066157020.1.
- (S)-2-[5-Amino-1-(5-phospho-D-ribosyl)imidazole-4-carboxamido]succinate ⇌ 5-Amino-1-(5-Phospho-D-ribosyl)imidazole-4-carboxamide + Fumarate in the cytosol. Adenylosuccinate lyase (EC 4.3.2.2), encoded by WP_066159341.1.
- N6-(1,2-Dicarboxyethyl)-AMP ⇌ AMP + Fumarate in the cytosol. Adenylsuccinate lyase (EC 4.3.2.2), encoded by WP_066159341.1.
- L-Aspartate + GTP + IMP → N6-(1,2-Dicarboxyethyl)-AMP + GDP + 2 H+ + Phosphate in the cytosol. Adenylosuccinate synthase (EC 6.3.4.4), encoded by WP_066154179.1.
- GMP + 2 H+ + NADPH → IMP + NADP+ + Ammonium in the cytosol. GMP reductase (EC 1.7.1.7), encoded by WP_066159096.1.
- H2O + IMP + NAD+ → H+ + NADH + Xanthosine 5'-phosphate in the cytosol. IMP dehydrogenase (EC 1.1.1.205), encoded by WP_066153390.1 or WP_066155932.1 or WP_066159716.1.
- ATP + Ammonium + Xanthosine 5'-phosphate → AMP + GMP + 2 H+ + Diphosphate in the cytosol. GMP synthase (EC 6.3.5.2), encoded by WP_066154025.1.
- ATP + L-Glutamine + H2O + Xanthosine 5'-phosphate → AMP + L-Glutamate + GMP + 2 H+ + Diphosphate in the cytosol. GMP synthase (EC 6.3.5.2), encoded by WP_066154025.1 or WP_066159719.1.

Subsystem: Purine and Pyrimidine Biosynthesis